Organism: Ureibacillus chungkukjangi. Proteins placed by automatic annotation (unreviewed entries).

Sub-pathway: D-ribose 5-phosphate from beta-D-ribopyranose
Step 1 of 2: D-ribose pyranase (EC 5.4.99.62). Genes: rbsD (BJ095_10785, A0A318TSL9)
  beta-D-ribopyranose = beta-D-ribofuranose [RHEA:25432]
Step 2 of 2: ribokinase (EC 2.7.1.15). Genes: rbsK (BJ095_10786, A0A318TPN5), rbsK (BJ095_101247, A0A318TVW3)
  D-ribose + ATP = D-ribose 5-phosphate + ADP + H(+) [RHEA:13697]

Pathway: D-ribose degradation (carbohydrate metabolism) in Ureibacillus chungkukjangi.
